MapMan bin: Cell cycle organisation > cell cycle control > cyclin-dependent regulation > cyclin-dependent protein kinase complex > catalytic component CDKD
Species: Ananas comosus
Database: MapMan bin assignment (PLAZA 5.0)
Identifier: 13.1.1.2.4
Parent bin: Cell cycle organisation > cell cycle control > cyclin-dependent regulation > cyclin-dependent protein kinase complex

Genes assigned to this bin (1):
- Aco020456
